EMBL GEMs Lysinimicrobium flavum NBRC 109391: Threonine and Lysine Metabolism
Organism: Lysinimicrobium flavum NBRC 109391
13 reactions and 14 genes.
The model file names no subsystems; reactions are grouped by the subsystem or pathway that their identifiers have in BiGG, VMH, KEGG or MetaCyc, so a group may be only a fragment of its pathway.

reaction | equation | compartment | EC | gene rule | PMID
ASPK: Aspartate kinase | L-Aspartate + ATP <-> 4-Phospho-L-aspartate + ADP | cytosol | 2.7.2.4 | WP_062294701.1 | -
ASAD: Aspartate-semialdehyde dehydrogenase | L-Aspartate 4-semialdehyde + NADP+ + Phosphate <-> 4-Phospho-L-aspartate + H+ + NADPH | cytosol | 1.2.1.11 | WP_062294689.1 | -
ATHRDHr: L-allo-threonine dehydrogenase | L-Allo-threonine + NADP+ <-> L-2-Amino-3-oxobutanoate + H+ + NADPH | cytosol | 1.1.1.381 | WP_062288371.1 | -
HSDy: Homoserine dehydrogenase (NADPH) | L-Homoserine + NADP+ <-> L-Aspartate 4-semialdehyde + H+ + NADPH | cytosol | 1.1.1.3 | WP_062291853.1 | -
DHDPS: Dihydrodipicolinate synthase | L-Aspartate 4-semialdehyde + Pyruvate -> 2,3-Dihydrodipicolinate + H+ + 2 H2O | cytosol | - | WP_062294310.1 | -
DHDPRy: Dihydrodipicolinate reductase (NADPH) | 2,3-Dihydrodipicolinate + H+ + NADPH -> NADP+ + 2,3,4,5-Tetrahydrodipicolinate | cytosol | 1.3.1.26 | WP_062294290.1 | -
THDPS: Tetrahydrodipicolinate succinylase | H2O + Succinyl-CoA + 2,3,4,5-Tetrahydrodipicolinate -> CoA + N-Succinyl-2-L-amino-6-oxoheptanedioate | cytosol | 2.3.1.117 | WP_062288097.1 | -
SDPTA: Succinyldiaminopimelate transaminase | 2-Oxoglutarate + N-Succinyl-LL-2,6-diaminoheptanedioate <-> L-Glutamate + N-Succinyl-2-L-amino-6-oxoheptanedioate | cytosol | 2.6.1.17 | WP_062288108.1 | -
HSK: Homoserine kinase | ATP + L-Homoserine -> ADP + H+ + O-Phospho-L-homoserine | cytosol | 2.7.1.39 | WP_082110114.1 | -
THRS: Threonine synthase | H2O + O-Phospho-L-homoserine -> Phosphate + L-Threonine | cytosol | 4.2.3.1 | WP_062291466.1 | -
SDPDS: Succinyl-diaminopimelate desuccinylase | H2O + N-Succinyl-LL-2,6-diaminoheptanedioate -> LL-2,6-Diaminoheptanedioate + Succinate | cytosol | 3.5.1.18 | WP_062292045.1 or WP_062292906.1 | -
DAPE: Diaminopimelate epimerase | LL-2,6-Diaminoheptanedioate <-> Meso-2,6-Diaminoheptanedioate | cytosol | 5.1.1.7 | WP_062294338.1 | -
DAPDC: Diaminopimelate decarboxylase | Meso-2,6-Diaminoheptanedioate + H+ -> CO2 + L-Lysine | cytosol | 4.1.1.20 | WP_062291475.1 | -

Genes: WP_062294689.1, WP_062294701.1, WP_062288371.1, WP_062291475.1, WP_062294338.1, WP_062294290.1, WP_062294310.1, WP_062291853.1, WP_082110114.1, WP_062292045.1, WP_062292906.1, WP_062288108.1, WP_062288097.1, WP_062291466.1